# External stimuli response > salinity > gibberellin-abscisic acid signalling pathways crosstalk

Organism: Solanum lycopersicum
Source: MapMan bin assignment (MapMan store resource 539)

External stimuli response > salinity > gibberellin-abscisic acid signalling pathways crosstalk > transcription factor (DELLA) (3):
- LOC101262579 (DELLA protein GAI-like)
- GAI (DELLA protein GAI)
- Solyc10g086380

External stimuli response > salinity > gibberellin-abscisic acid signalling pathways crosstalk > ubiquitin protein ligase (XERICO) (3):
Solyc05g018760 Solyc07g045190 Solyc12g006230

Identifier: 26.6.2
Parent bin: External stimuli response > salinity
Child terms with annotated genes: External stimuli response > salinity > gibberellin-abscisic acid signalling pathways crosstalk > transcription factor (DELLA) (3); External stimuli response > salinity > gibberellin-abscisic acid signalling pathways crosstalk > ubiquitin protein ligase (XERICO) (3)
